Selenocysteinyl-tRNA(Sec) biosynthesis in Aquisalibacillus elongatus

Class: Aminoacyl-tRNA biosynthesis. Proteins placed by automatic annotation (unreviewed entries).

Sub-pathway: L-seryl-tRNA(Sec) from L-serine and tRNA(Sec)
Step 1 of 1: serine--tRNA ligase (EC 6.1.1.11). Genes: serS (EDC24_2414, A0A3N5B1K8)
  tRNA(Ser) + L-serine + ATP = L-seryl-tRNA(Ser) + AMP + diphosphate + H(+) [RHEA:12292]
  tRNA(Sec) + L-serine + ATP = L-seryl-tRNA(Sec) + AMP + diphosphate + H(+) [RHEA:42580]

Sub-pathway: selenocysteinyl-tRNA(Sec) from L-seryl-tRNA(Sec) (bacterial route)
Step 1 of 1: L-seryl-tRNA(Sec) selenium transferase (EC 2.9.1.1). Genes: selA (EDC24_0777, A0A3N5CF25)
  L-seryl-tRNA(Sec) + selenophosphate + H(+) = L-selenocysteinyl-tRNA(Sec) + phosphate [RHEA:22728]
